A KEGG organism pathway
Organism: Chryseobacterium daecheongense (Prokaryotes > Bacteria > Bacteroidota > Chryseobacterium)
Projected from a reference pathway through KEGG orthologs, so not all of it need apply to this organism.

Reaction sequence 1
1. L-Ornithine <=> L-Glutamate 5-semialdehyde. L-Ornithine + 2-Oxoglutarate <=> L-Glutamate 5-semialdehyde + L-Glutamate (R00667, EC 2.6.1.13). Catalysed by ornithine--oxo-acid transaminase: rocD (MUU74_07065).
2. L-Glutamate 5-semialdehyde <=> (S)-1-Pyrroline-5-carboxylate. L-Glutamate 5-semialdehyde <=> (S)-1-Pyrroline-5-carboxylate + H2O (R03314). Non-enzymatic.
3. (S)-1-Pyrroline-5-carboxylate <=> L-Proline. L-Proline + NAD+ <=> (S)-1-Pyrroline-5-carboxylate + NADH + H+ (R01248, EC 1.5.1.2). Catalysed by pyrroline-5-carboxylate reductase: proC (MUU74_08695). Alternatively: L-Proline + NADP+ <=> (S)-1-Pyrroline-5-carboxylate + NADPH + H+ (R01251, EC 1.5.1.2). Catalysed by pyrroline-5-carboxylate reductase: proC.
4. L-Proline => (S)-1-Pyrroline-5-carboxylate. L-Proline + Quinone <=> (S)-1-Pyrroline-5-carboxylate + Hydroquinone (R01253, EC 1.5.5.2). Catalysed by proline dehydrogenase: MUU74_12980.

Reaction sequence 2 (genes listed for only part of it)
1. L-Arginine => Agmatine. L-Arginine <=> Agmatine + CO2 (R00566, EC 4.1.1.19). Catalysed by arginine decarboxylase: MUU74_09650.
2. Agmatine => Putrescine. Agmatine + H2O <=> Putrescine + Urea (R01157, EC 3.5.3.11). Catalysed by agmatinase: speB (MUU74_09660).
3. New starting compound: S-Adenosyl-L-methionine => S-Adenosylmethioninamine. Reaction R00178. No gene is listed for this step.
4. S-Adenosylmethioninamine + Putrescine => Spermidine. Reaction R01920. No gene is listed for this step.

Further reactions
* N4-Acetylaminobutanal => 4-Acetamidobutanoate. N4-Acetylaminobutanal + NAD+ + H2O <=> 4-Acetamidobutanoate + NADH + H+ (R05050, EC 1.2.1.3). Catalysed by aldehyde dehydrogenase (NAD+): MUU74_10950.
* L-Glutamate 5-semialdehyde => L-Glutamate. L-Glutamate 5-semialdehyde + NADP+ + H2O <=> L-Glutamate + NADPH + H+ (R13148, EC 1.2.1.88). Catalysed by 1-pyrroline-5-carboxylate dehydrogenase: pruA (MUU74_10765).
* L-Arginine => L-Ornithine. L-Arginine + H2O <=> L-Ornithine + Urea (R00551, EC 3.5.3.1). Catalysed by arginase: MUU74_12575.
* 4-Aminobutyraldehyde => 4-Aminobutanoate. 4-Aminobutyraldehyde + NADP+ + H2O <=> 4-Aminobutanoate + NADPH + H+ (R01986, EC 1.2.1.3). Catalysed by aldehyde dehydrogenase (NAD+): MUU74_10950.
* 4-Aminobutyraldehyde => 4-Aminobutanoate. 4-Aminobutyraldehyde + NAD+ + H2O <=> 4-Aminobutanoate + NADH + H+ (R02549, EC 1.2.1.3). Catalysed by aldehyde dehydrogenase (NAD+): MUU74_10950.
* L-Glutamate 5-semialdehyde => L-Glutamate. L-Glutamate 5-semialdehyde + NAD+ + H2O <=> L-Glutamate + NADH + H+ (R00245, EC 1.2.1.88). Catalysed by 1-pyrroline-5-carboxylate dehydrogenase: pruA.
* (S)-1-Pyrroline-5-carboxylate => L-Glutamate. (S)-1-Pyrroline-5-carboxylate + NAD+ + 2 H2O <=> L-Glutamate + NADH + H+ (R00707, EC 1.2.1.88). Catalysed by 1-pyrroline-5-carboxylate dehydrogenase: pruA.
* L-1-Pyrroline-3-hydroxy-5-carboxylate => Hydroxyproline. Hydroxyproline + NAD+ <=> L-1-Pyrroline-3-hydroxy-5-carboxylate + NADH + H+ (R03291, EC 1.5.1.2). Catalysed by pyrroline-5-carboxylate reductase: proC.
* L-1-Pyrroline-3-hydroxy-5-carboxylate => Hydroxyproline. Hydroxyproline + NADP+ <=> L-1-Pyrroline-3-hydroxy-5-carboxylate + NADPH + H+ (R03293, EC 1.5.1.2). Catalysed by pyrroline-5-carboxylate reductase: proC.
* L-4-Hydroxyglutamate semialdehyde => L-erythro-4-Hydroxyglutamate. L-erythro-4-Hydroxyglutamate + NADH + H+ <=> L-4-Hydroxyglutamate semialdehyde + NAD+ + H2O (R05051, EC 1.2.1.88). Catalysed by 1-pyrroline-5-carboxylate dehydrogenase: pruA.
* L-erythro-4-Hydroxyglutamate => (4R)-4-Hydroxy-2-oxoglutarate. L-erythro-4-Hydroxyglutamate + 2-Oxoglutarate <=> (4R)-4-Hydroxy-2-oxoglutarate + L-Glutamate (R05052, EC 2.6.1.1). Catalysed by aspartate aminotransferase: MUU74_08715, MUU74_13115, MUU74_14655.
* L-1-Pyrroline-3-hydroxy-5-carboxylate => L-erythro-4-Hydroxyglutamate. L-1-Pyrroline-3-hydroxy-5-carboxylate + NAD+ + 2 H2O <=> L-erythro-4-Hydroxyglutamate + NADH + H+ (R04444, EC 1.2.1.88). Catalysed by 1-pyrroline-5-carboxylate dehydrogenase: pruA.
* L-1-Pyrroline-3-hydroxy-5-carboxylate => L-erythro-4-Hydroxyglutamate. L-1-Pyrroline-3-hydroxy-5-carboxylate + NADP+ + 2 H2O <=> L-erythro-4-Hydroxyglutamate + NADPH + H+ (R04445, EC 1.2.1.88). Catalysed by 1-pyrroline-5-carboxylate dehydrogenase: pruA.

This pathway is Arginine and proline metabolism - Chryseobacterium daecheongense.
KEGG pathway cdae00330
Class: Metabolism > Amino acid metabolism

Modules complete in this genome
* Proline degradation, proline => glutamate (M00970)
* Proline metabolism (M00972)
